# Polyketide sugar unit biosynthesis - Flavobacterium psychrophilum CSF259-93
KEGG pathway fpc00523
Organism: Flavobacterium psychrophilum CSF259-93 (Prokaryotes > Bacteria > Bacteroidota > Flavobacterium)
Derived from the reference map by orthology, which does not show that the pathway is active here.
Class: Metabolism > Metabolism of terpenoids and polyketides

dTDP-L-Rha biosynthesis, Glc-1P => dTDP-L-Rha (module M00793, complete in this genome)
1. D-Glucose 1-phosphate => dTDP-glucose. dTTP + D-Glucose 1-phosphate <=> Diphosphate + dTDP-glucose (R02328, EC 2.7.7.24). Catalysed by glucose-1-phosphate thymidylyltransferase: FPSM_02583, FPSM_02205.
2. dTDP-glucose => dTDP-4-oxo-6-deoxy-D-glucose. dTDP-glucose <=> dTDP-4-oxo-6-deoxy-D-glucose + H2O (R06513, EC 4.2.1.46). Catalysed by dTDP-glucose 4,6-dehydratase: FPSM_02613, FPSM_02206.
3. dTDP-4-oxo-6-deoxy-D-glucose <=> dTDP-4-dehydro-beta-L-rhamnose (R06514, EC 5.1.3.13). Catalysed by dTDP-4-dehydrorhamnose 3,5-epimerase: FPSM_02615.
4. dTDP-4-dehydro-beta-L-rhamnose => dTDP-L-rhamnose. dTDP-L-rhamnose + NADP+ <=> dTDP-4-dehydro-beta-L-rhamnose + NADPH + H+ (R02777, EC 1.1.1.133). Catalysed by dTDP-4-dehydrorhamnose reductase: FPSM_02614.

Modules complete in this genome
* dTDP-L-Rha biosynthesis, Glc-1P => dTDP-L-Rha (M00793)
